Pathway: Taurine and hypotaurine metabolism - Treponema socranskii subsp. buccale
KEGG pathway tsk00430
Organism: Treponema socranskii subsp. buccale (Prokaryotes > Bacteria > Spirochaetota > Treponema)
Projected from a reference pathway through KEGG orthologs, so not all of it need apply to this organism.
Class: Metabolism > Metabolism of other amino acids

Phosphate acetyltransferase-acetate kinase pathway, acetyl-CoA => acetate (module M00579, complete in this genome)
1) Acetyl-CoA <=> Acetyl phosphate. Acetyl-CoA + Orthophosphate <=> CoA + Acetyl phosphate (R00230, EC 2.3.1.8). Catalysed by phosphate acetyltransferase: pta (HRI97_03760).
2) Acetyl phosphate <=> Acetate. ATP + Acetate <=> ADP + Acetyl phosphate (R00315, EC 2.7.2.1). Catalysed by acetate kinase: HRI97_01375.

Modules complete in this genome
Phosphate acetyltransferase-acetate kinase pathway, acetyl-CoA => acetate (M00579)
